# DNA damage response > DNA damage sensing and signalling > ATR pathway > ATR-ATRIP transducer kinase complex > kinase co-activator component ATRIP

Organism: Lotus japonicus
Source: MapMan bin assignment (MapMan store resource 543)

Genes assigned to this bin (2):
- lotjagi6g1v0184100_lc
- lotjagi2g1v0339800

Identifier: 14.1.2.3.2
Parent bin: DNA damage response > DNA damage sensing and signalling > ATR pathway > ATR-ATRIP transducer kinase complex
